Glycolysis / Gluconeogenesis in Hyphomicrobium zavarzinii ATCC 27496 ZV 622
Subsystem of EMBL GEMs Hyphomicrobium zavarzinii ATCC 27496 ZV 622, a genome-scale metabolic model of Hyphomicrobium zavarzinii ATCC 27496 ZV 622. It holds 17 reactions and 20 genes.
The model file names no subsystems; reactions are grouped by the subsystem or pathway that their identifiers have in BiGG, VMH, KEGG or MetaCyc, so a group may be only a fragment of its pathway.

- Ethanol + Nicotinamide adenine dinucleotide phosphate <-> Acetaldehyde + H+ + Nicotinamide adenine dinucleotide phosphate - reduced in the cytosol. Alcohol dehydrogenase (ethanol, NADP) (EC 1.1.1.1, 1.1.1.184, 1.1.1.2), encoded by WP_020087840.1.
- D-Glycerate 2-phosphate <-> H2O + Phosphoenolpyruvate in the cytosol. Enolase (EC 4.2.1.11), encoded by WP_020087714.1.
- ADP + H+ + Phosphoenolpyruvate -> ATP + Pyruvate in the cytosol. Pyruvate kinase (EC 2.7.1.40), encoded by WP_020085224.1 or WP_020086633.1.
- Coenzyme A + Nicotinamide adenine dinucleotide + Pyruvate -> Acetyl-CoA + CO2 + Nicotinamide adenine dinucleotide - reduced in the cytosol. Pyruvate dehydrogenase (EC 2.3.1.12), encoded by (WP_020085918.1 and WP_020087432.1 and WP_020087433.1) or (WP_020087432.1 and WP_020087433.1 and WP_020087434.1).
- Coenzyme A + Pyruvate + 2 Oxidized ferredoxin -> Acetyl-CoA + CO2 + H+ + 2 Reduced ferredoxin in the cytosol. Pyruvate-ferredoxin oxidoreductase (EC 1.2.7.1, 1.2.7.11), no gene assigned.
- D-Fructose 1,6-bisphosphate + H2O -> D-Fructose 6-phosphate + Phosphate in the cytosol. Fructose-bisphosphatase (EC 3.1.3.11), encoded by WP_020084207.1 or WP_020086807.1 or WP_020087867.1.
- D-Glucose 6-phosphate <-> D-Fructose 6-phosphate in the cytosol. Glucose-6-phosphate isomerase (EC 5.3.1.9), encoded by WP_051113771.1.
- Nicotinamide adenine dinucleotide + Dihydrolipolprotein -> H+ + Nicotinamide adenine dinucleotide - reduced + Lipoylprotein in the cytosol. Glycine-cleavage complex (EC 1.8.1.4), encoded by WP_020085918.1.
- ATP + D-Glucose -> ADP + D-Glucose 6-phosphate + H+ in the cytosol. Hexokinase (D-glucose:ATP) (EC 2.7.1.2), no gene assigned.
- GTP + Oxaloacetate -> CO2 + GDP + Phosphoenolpyruvate in the cytosol. PEPCK re (EC 4.1.1.32), encoded by WP_020087978.1.
- D-Glycerate 2-phosphate <-> 3-Phospho-D-glycerate in the cytosol. Phosphoglycerate mutase (EC 5.4.2.12), encoded by WP_020085845.1 or WP_020086937.1 or WP_020088097.1.
- 3-Phospho-D-glycerate + ATP <-> 3-Phospho-D-glyceroyl phosphate + ADP in the cytosol. Phosphoglycerate kinase (EC 2.7.2.3), encoded by WP_020086666.1.
- Glyceraldehyde 3-phosphate + Nicotinamide adenine dinucleotide + Phosphate <-> 3-Phospho-D-glyceroyl phosphate + H+ + Nicotinamide adenine dinucleotide - reduced in the cytosol. Glyceraldehyde-3-phosphate dehydrogenase (EC 1.2.1.59), encoded by WP_020086890.1.
- Dihydroxyacetone phosphate <-> Glyceraldehyde 3-phosphate in the cytosol. Triose-phosphate isomerase (EC 5.3.1.1), encoded by WP_020086666.1 or WP_020086903.1.
- Glycogen + Phosphate -> D-Glucose 1-phosphate in the cytosol. Glycogen phosphorylase, no gene assigned.
- ATP + D-Glucose 1-phosphate + H+ -> ADPglucose + Diphosphate in the cytosol. Glucose-1-phosphate adenylyltransferase (EC 2.7.7.27), encoded by WP_026867907.1.
- ADPglucose -> ADP + Glycogen + H+ in the cytosol. Glycogen synthase (ADPGlc) (EC 2.4.1.21), no gene assigned.